Pathway: Sulfur metabolism - Nitrospira japonica
KEGG pathway nja00920
Organism: Nitrospira japonica (Prokaryotes > Bacteria > Nitrospirota > Nitrospira)
Derived from the reference map by orthology, which does not show that the pathway is active here.
Class: Metabolism > Energy metabolism

Assimilatory sulfate reduction, sulfate => H2S (module M00176, complete in this genome):
1) Sulfate <=> Adenylyl sulfate. ATP + Sulfate <=> Diphosphate + Adenylyl sulfate (R00529, EC 2.7.7.4). Catalysed by bifunctional enzyme CysN/CysC: cysNC (NSJP_1464); sulfate adenylyltransferase subunit 2: cysD (NSJP_1463); sulfate adenylyltransferase: sat_cysC (NSJP_0647).
2) Adenylyl sulfate => 3'-Phosphoadenylyl sulfate. ATP + Adenylyl sulfate <=> ADP + 3'-Phosphoadenylyl sulfate (R00509, EC 2.7.1.25). Catalysed by adenylylsulfate kinase: cysC (NSJP_1070), cysC (NSJP_2700); bifunctional enzyme CysN/CysC: cysNC.
3) 3'-Phosphoadenylyl sulfate => Sulfite. Thioredoxin + 3'-Phosphoadenylyl sulfate <=> Thioredoxin disulfide + Sulfite + Adenosine 3',5'-bisphosphate (R02021, EC 1.8.4.8). Catalysed by phosphoadenosine phosphosulfate reductase: cysH (NSJP_1461).
4) Sulfite <=> Hydrogen sulfide. Hydrogen sulfide + 6 Oxidized ferredoxin + 3 H2O <=> Sulfite + 6 Reduced ferredoxin + 6 H+ (R00859, EC 1.8.7.1). Catalysed by sulfite reductase (ferredoxin): NSJP_1460.

Cysteine biosynthesis, serine => cysteine (module M00021, complete in this genome):
1) L-Serine => O-Acetyl-L-serine. L-Serine + Acetyl-CoA <=> O-Acetyl-L-serine + CoA (R00586, EC 2.3.1.30). Catalysed by serine O-acetyltransferase: cysE (NSJP_4112), srpH (NSJP_2813).
2) O-Acetyl-L-serine + Hydrogen sulfide => L-Cysteine. O-Acetyl-L-serine + Hydrogen sulfide <=> L-Cysteine + Acetate (R00897, EC 2.5.1.47). Catalysed by cysteine synthase: NSJP_2571, cysK (NSJP_2816), cysK (NSJP_3103).

Further reactions:
  Thiosulfate => Sulfate. Thiosulfate + 5 H2O + 8 Ferricytochrome c <=> 2 Sulfate + 8 Ferrocytochrome c + 10 H+ (R10151). Catalysed by sulfane dehydrogenase subunit SoxC: NSJP_3282; S-disulfanyl-L-cysteine oxidoreductase SoxD: NSJP_3283.
  Sulfate <=> Adenylyl sulfate. ADP + Sulfate <=> Orthophosphate + Adenylyl sulfate (R00530, EC 2.7.7.5). Catalysed by sulfate adenylyltransferase (ADP) / ATP adenylyltransferase: NSJP_3293.
  Sulfite => Sulfate. Sulfite + Oxygen + H2O <=> Sulfate + Hydrogen peroxide (R00533, EC 1.8.3.1). Catalysed by sulfite oxidase: NSJP_1095.
  S-Sulfanylglutathione => Sulfite. S-Sulfanylglutathione + Oxygen + H2O <=> Glutathione + Sulfite (R08678, EC 1.13.11.18). Catalysed by sulfur dioxygenase: NSJP_3718.
  Thiosulfate => Sulfite. Thiosulfate + Cyanide ion <=> Sulfite + Thiocyanate (R01931, EC 2.8.1.1). Catalysed by thiosulfate/3-mercaptopyruvate sulfurtransferase: NSJP_0084.

Other genes on the map:
  sbp (NSJP_2823): sulfate transporter subunit; periplasmic-binding component of ABC superfamily [K02048]
  sbp (NSJP_2824): sulfate transport protein (ABC superfamily, peri_bind) [K23163]
  cysT (NSJP_2822): sulfate transport protein (ABC superfamily, membrane) [K02046]
  cysW (NSJP_2821): sulfate transport protein (ABC superfamily, membrane) [K02047]
  cysA (NSJP_2820): sulfate/thiosulfate transporter subunit; ATP-binding component of ABC superfamily [K02045; EC 7.3.2.3]

Modules complete in this genome:
  Cysteine biosynthesis, serine => cysteine (M00021)
  Assimilatory sulfate reduction, sulfate => H2S (M00176)
